Pathway: Cobalamin transport and metabolism - Thermococcus gorgonarius
KEGG pathway tgg04980
Organism: Thermococcus gorgonarius (Prokaryotes > Archaea > Methanobacteriota > Thermococcus)
Genes are placed on KEGG's reference pathway by orthology. The organism may not use every step.
Class: Organismal Systems > Digestive system

Interactions and regulation (reference wiring, genes placed by orthology):
* Key: -> activation, -| inhibition, => induced expression, =| repressed expression, --- binding, -+- dissociation, ..> indirect effect, -/- lost interaction, ... state change.
* A3K92_04000 [MMAB] -> Cob(II)alamin (binding/association)
* Cobamide coenzyme --- A3K92_00940 [MMAA]

Genes:
* A3K92_04000: cobalamin adenosyltransferase [K00798; EC 2.5.1.17]
* A3K92_00940: GTPase [K07588; EC 3.6.5.-]
